Organism: Romboutsia lituseburensis DSM 797. Proteins placed by automatic annotation (unreviewed entries).

Sub-pathway: L-seryl-tRNA(Sec) from L-serine and tRNA(Sec)
Step 1 of 1: serine--tRNA ligase (EC 6.1.1.11). Genes: serS (SAMN04515677_103376, A0A1G9MVP2), serS (SAMN04515677_1203, A0A1G9UMT1)
  tRNA(Ser) + L-serine + ATP = L-seryl-tRNA(Ser) + AMP + diphosphate + H(+) [RHEA:12292]
  tRNA(Sec) + L-serine + ATP = L-seryl-tRNA(Sec) + AMP + diphosphate + H(+) [RHEA:42580]

Sub-pathway: selenocysteinyl-tRNA(Sec) from L-seryl-tRNA(Sec) (bacterial route)
Step 1 of 1: L-seryl-tRNA(Sec) selenium transferase (EC 2.9.1.1). Genes: selA (SAMN04515677_104120, A0A1G9NX57)
  L-seryl-tRNA(Sec) + selenophosphate + H(+) = L-selenocysteinyl-tRNA(Sec) + phosphate [RHEA:22728]

Pathway: selenocysteinyl-tRNA(Sec) biosynthesis (aminoacyl-trna biosynthesis) in Romboutsia lituseburensis DSM 797.
